A KEGG organism pathway
Organism: Duffyella gerundensis (Prokaryotes > Bacteria > Enterobacteria > Duffyella)
Derived from the reference map by orthology, which does not show that the pathway is active here.

Reactions
* 2,5-Dichloro-carboxymethylenebut-2-en-4-olide => 2,5-Dichloro-4-oxohex-2-enedioate. 2,5-Dichloro-carboxymethylenebut-2-en-4-olide + H2O <=> 2,5-Dichloro-4-oxohex-2-enedioate (R06835, EC 3.1.1.45). Catalysed by carboxymethylenebutenolidase: ysgA (EM595_3298).
* Chloroacetic acid => Glycolate. Chloroacetic acid + H2O <=> Glycolate + Hydrochloric acid (R05287, EC 3.8.1.2). Catalysed by 2-haloacid dehalogenase: EM595_p0521.
* cis-2-Chloro-4-carboxymethylenebut-2-en-1,4-olide => 2-Chloromaleylacetate. cis-2-Chloro-4-carboxymethylenebut-2-en-1,4-olide + H2O <=> 2-Chloromaleylacetate (R05511, EC 3.1.1.45). Catalysed by carboxymethylenebutenolidase: ysgA.
* trans-4-Carboxymethylenebut-2-en-4-olide => 2-Maleylacetate. trans-4-Carboxymethylenebut-2-en-4-olide + H2O <=> 2-Maleylacetate (R06838, EC 3.1.1.45). Catalysed by carboxymethylenebutenolidase: ysgA.
* cis-4-Carboxymethylenebut-2-en-4-olide => 2-Maleylacetate. cis-4-Carboxymethylenebut-2-en-4-olide + H2O <=> 2-Maleylacetate (R03893, EC 3.1.1.45). Catalysed by carboxymethylenebutenolidase: ysgA.
* Protoanemonin => cis-Acetylacrylate. Protoanemonin + H2O <=> cis-Acetylacrylate (R05510, EC 3.1.1.45). Catalysed by carboxymethylenebutenolidase: ysgA.
* 2,3,5-Trichlorodienelactone => 2,3,5-Trichloromaleylacetate. 2,3,5-Trichlorodienelactone + H2O <=> 2,3,5-Trichloromaleylacetate (R09136, EC 3.1.1.45). Catalysed by carboxymethylenebutenolidase: ysgA.

Compounds on the reference map, across all species
CO2; Succinate; Catechol; Phenol; Glycolate; Hydroquinone; 2-Hydroxymuconate semialdehyde; Benzene; 4-Chlorophenol; 2-Maleylacetate; 4-Chlorocatechol; Pentachlorophenol; 2,4-Dichlorophenol; Benzene-1,2,4-triol; 3,5-Dichlorocatechol; Tetrachlorohydroquinone; 2-Chloro-cis,cis-muconate; 3-Chloro-cis,cis-muconate; 2,4-Dichlorophenoxyacetate; 2,4-Dichloro-cis,cis-muconate; cis-1,2-Dihydrobenzene-1,2-diol; cis-4-Carboxymethylenebut-2-en-4-olide; 2-Chloro-2,5-dihydro-5-oxofuran-2-acetate; cis-2-Chloro-4-carboxymethylenebut-2-en-1,4-olide; trans-2-Chloro-4-carboxymethylenebut-2-en-1,4-olide; 3-Chlorocatechol; 6-Chlorobenzene-1,2,4-triol; 2-Chloromaleylacetate; 1,2,4-Trichlorobenzene; gamma-Pentachlorocyclohexene; 1,3,4,6-Tetrachloro-1,4-cyclohexadiene; 2,4,5-Trichloro-2,5-cyclohexadiene-1-ol; 2,5-Dichloro-2,5-cyclohexadiene-1,4-diol; 2,5-Dichlorohydroquinone; Chlorohydroquinone; 2,5-Dichlorophenol; cis,cis-4-Hydroxymuconic semialdehyde; Chloroacetic acid; beta-1,2,3,4,5,6-Hexachlorocyclohexane; delta-3,4,5,6-Tetrachlorocyclohexene; Chlorobenzene; Lindane; 4-Chlorophenoxyacetate; 5-Chloro-2-hydroxymuconic semialdehyde; Protoanemonin; cis-Acetylacrylate; 1,4-Dichlorobenzene; 3,6-Dichloro-cis-1,2-dihydroxycyclohexa-3,5-diene; 3,6-Dichlorocatechol; 2,5-Dichloro-cis,cis-muconate; 2,6-Dichlorophenol; 2,6-Dichlorohydroquinone; 2,4,6-Trichlorophenol; 2,3,6-Trichlorohydroquinone; 2,4,5-Trichlorophenoxyacetic acid; 2,4,5-Trichlorophenol; 5-Chloro-1,2,4-trihydroxybenzene; 2-Hydroxy-1,4-benzoquinone; 5,6-Dichloro-1,3-cyclohexadiene; 3,4,6-Trichlorocatechol; 3,4,6-Trichloro-cis-1,2-dihydroxycyclohexa-3,5-diene; 2,3,5-Trichloro-cis,cis-muconate; 2,5-Dichloro-carboxymethylenebut-2-en-4-olide; 2,5-Dichloro-4-oxohex-2-enedioate; 2-Chloro-3-oxoadipate; 3-Chloro-cis-1,2-dihydroxycyclohexa-3,5-diene; trans-4-Carboxymethylenebut-2-en-4-olide; 2,4-Dichloroaniline; 4-Chloroaniline; beta-2,3,4,5,6-Pentachlorocyclohexanol; beta-2,3,5,6-Tetrachloro-1,4-cyclohexanediol; 3-Chloro-2-hydroxymuconic semialdehyde; 1,2,3,4-Tetrachlorobenzene; cis-Chlorobenzene dihydrodiol; Tetrachlorocatechol; Tetrachloro-cis,cis-muconate; 2,3,5-Trichlorodienelactone; 2,3,5-Trichloromaleylacetate; 2,4-Dichloro-3-oxoadipate; Chloranil; 2,6-Dichloro-p-benzoquinone; 2,5-Dichloro-p-benzoquinone; 5-Chloro-2-hydroxy-p-benzoquinone

The pathway described above: Chlorocyclohexane and chlorobenzene degradation - Duffyella gerundensis
KEGG pathway ege00361
Class: Metabolism > Xenobiotics biodegradation and metabolism

Related pathways
* Citrate cycle (TCA cycle); Benzoate degradation; Glyoxylate and dicarboxylate metabolism
